Protein translocation > nucleus > nucleocytoplasmic transport > cargo receptor activities
Populus trichocarpa, MapMan bin assignment (PLAZA 5.0)

Identifier: 23.5.1.2
Parent bin: Protein translocation > nucleus > nucleocytoplasmic transport
Child terms with annotated genes: Protein translocation > nucleus > nucleocytoplasmic transport > cargo receptor activities > import karyopherin (IMPA) (8); Protein translocation > nucleus > nucleocytoplasmic transport > cargo receptor activities > export karyopherin (XPO2) (2); Protein translocation > nucleus > nucleocytoplasmic transport > cargo receptor activities > export karyopherin (XPO3/XPOT) (2); Protein translocation > nucleus > nucleocytoplasmic transport > cargo receptor activities > transport karyopherin (XPO4) (1); Protein translocation > nucleus > nucleocytoplasmic transport > cargo receptor activities > transport karyopherin (XPO5) (1); Protein translocation > nucleus > nucleocytoplasmic transport > cargo receptor activities > export karyopherin (XPO7) (2); Protein translocation > nucleus > nucleocytoplasmic transport > cargo receptor activities > transport karyopherin (TNPO3) (3); Protein translocation > nucleus > nucleocytoplasmic transport > cargo receptor activities > transport karyopherin (PLANTKAP) (1); Protein translocation > nucleus > nucleocytoplasmic transport > cargo receptor activities > import karyopherin (IMB1) (4); Protein translocation > nucleus > nucleocytoplasmic transport > cargo receptor activities > import karyopherin (IMB2) (2); Protein translocation > nucleus > nucleocytoplasmic transport > cargo receptor activities > import karyopherin (IMB3) (6); Protein translocation > nucleus > nucleocytoplasmic transport > cargo receptor activities > import karyopherin (IMB4) (2); Protein translocation > nucleus > nucleocytoplasmic transport > cargo receptor activities > import karyopherin (IMB5) (2); Protein translocation > nucleus > nucleocytoplasmic transport > cargo receptor activities > import karyopherin (KA120) (1); Protein translocation > nucleus > nucleocytoplasmic transport > cargo receptor activities > import karyopherin (SAD2/EMA1) (2); Protein translocation > nucleus > nucleocytoplasmic transport > cargo receptor activities > export karyopherin (XPO1) (2)

Protein translocation > nucleus > nucleocytoplasmic transport > cargo receptor activities > import karyopherin (IMPA) (8):
- LOC18101864 (importin subunit alpha-2)
- LOC7460436 (importin subunit alpha)
- LOC18098617 (importin subunit alpha-2)
- LOC7478914 (importin subunit alpha-1)
- LOC7487807 (importin subunit alpha-4)
- LOC7467611 (importin subunit alpha-9)
- LOC18102231 (importin subunit alpha-2)
- LOC7495231 (importin subunit alpha)

Protein translocation > nucleus > nucleocytoplasmic transport > cargo receptor activities > export karyopherin (XPO2) (2):
LOC7457403 LOC7492783

Protein translocation > nucleus > nucleocytoplasmic transport > cargo receptor activities > export karyopherin (XPO3/XPOT) (2):
LOC7475691, LOC18094721

Protein translocation > nucleus > nucleocytoplasmic transport > cargo receptor activities > transport karyopherin (XPO4) (1):
LOC7487185

Protein translocation > nucleus > nucleocytoplasmic transport > cargo receptor activities > transport karyopherin (XPO5) (1):
- LOC7473907 (protein HASTY 1)

Protein translocation > nucleus > nucleocytoplasmic transport > cargo receptor activities > export karyopherin (XPO7) (2):
- LOC7476808 (uncharacterized LOC7476808)
- LOC7462816 (uncharacterized LOC7462816)

Protein translocation > nucleus > nucleocytoplasmic transport > cargo receptor activities > transport karyopherin (TNPO3) (3):
LOC7458001, LOC7474860, LOC7483462

Protein translocation > nucleus > nucleocytoplasmic transport > cargo receptor activities > transport karyopherin (PLANTKAP) (1):
LOC7485866

Protein translocation > nucleus > nucleocytoplasmic transport > cargo receptor activities > import karyopherin (IMB1) (4):
LOC7460392, LOC7464283, LOC7468068, LOC7475174

Protein translocation > nucleus > nucleocytoplasmic transport > cargo receptor activities > import karyopherin (IMB2) (2):
LOC7474988 LOC7453659

Protein translocation > nucleus > nucleocytoplasmic transport > cargo receptor activities > import karyopherin (IMB3) (6):
LOC18106571, LOC7456941, LOC7457697, Potri.004G082601, LOC7474658, LOC7463573

Protein translocation > nucleus > nucleocytoplasmic transport > cargo receptor activities > import karyopherin (IMB4) (2):
LOC7460688, LOC7492941

Protein translocation > nucleus > nucleocytoplasmic transport > cargo receptor activities > import karyopherin (IMB5) (2):
- LOC7471121 (uncharacterized LOC7471121)
- LOC127905687 (uncharacterized LOC127905687)

Protein translocation > nucleus > nucleocytoplasmic transport > cargo receptor activities > import karyopherin (KA120) (1):
- LOC7460368 (uncharacterized LOC7460368)

Protein translocation > nucleus > nucleocytoplasmic transport > cargo receptor activities > import karyopherin (SAD2/EMA1) (2):
LOC7462036, LOC7466184

Protein translocation > nucleus > nucleocytoplasmic transport > cargo receptor activities > export karyopherin (XPO1) (2):
LOC7491102, LOC7494401
